Organism: Solanum lycopersicum
Source: MapMan bin assignment (MapMan store resource 539)

Genes assigned to this bin (3):
- LOC101266399 (small ribosomal subunit protein uS13z/uS13y/uS13x)
- LOC101268633 (40S ribosomal protein S18-like)
- LOC101249649 (small ribosomal subunit protein uS13z/uS13y/uS13x)

MapMan bin: Protein biosynthesis > ribosome biogenesis > small ribosomal subunit (SSU) > SSU proteome > component uS13
Identifier: 17.1.3.1.18
Parent bin: Protein biosynthesis > ribosome biogenesis > small ribosomal subunit (SSU) > SSU proteome
